Pathway: Glycerolipid metabolism - Mixta gaviniae
KEGG pathway pgz00561
Organism: Mixta gaviniae (Prokaryotes > Bacteria > Enterobacteria > Mixta)
Genes are placed on KEGG's reference pathway by orthology. The organism may not use every step.
Class: Metabolism > Lipid metabolism

Reactions
- sn-Glycerol 3-phosphate => 1-Acyl-sn-glycerol 3-phosphate. sn-Glycerol 3-phosphate + Acyl-CoA <=> 1-Acyl-sn-glycerol 3-phosphate + CoA (R00851, EC 2.3.1.15). Catalysed by glycerol-3-phosphate O-acyltransferase: C2E15_19730.
- 1-Acyl-sn-glycerol 3-phosphate => Phosphatidate. Phosphatidate + CoA <=> 1-Acyl-sn-glycerol 3-phosphate + Acyl-CoA (R02241, EC 2.3.1.51). Catalysed by 1-acyl-sn-glycerol-3-phosphate acyltransferase: C2E15_17785.
- Glycerol => sn-Glycerol 3-phosphate. ATP + Glycerol <=> ADP + sn-Glycerol 3-phosphate (R00847, EC 2.7.1.30). Catalysed by glycerol kinase: glpK (C2E15_20650).
- Acyl phosphate + sn-Glycerol 3-phosphate => 1-Acyl-sn-glycerol 3-phosphate. Acyl phosphate + sn-Glycerol 3-phosphate <=> 1-Acyl-sn-glycerol 3-phosphate + Orthophosphate (R12241, EC 2.3.1.275). Catalysed by acyl phosphate:glycerol-3-phosphate acyltransferase: C2E15_17910.
- 1,2-Diacyl-sn-glycerol => Phosphatidate. ATP + 1,2-Diacyl-sn-glycerol <=> ADP + Phosphatidate (R02240, EC 2.7.1.107). Catalysed by diacylglycerol kinase (ATP): C2E15_19725.
- Digalactosyl-diacylglycerol => 1,2-Diacyl-3-beta-D-galactosyl-sn-glycerol. Digalactosyl-diacylglycerol + H2O <=> 1,2-Diacyl-3-beta-D-galactosyl-sn-glycerol + D-Galactose (R04470, EC 3.2.1.22). Catalysed by alpha-galactosidase: C2E15_19570.
- Glycerol <=> Glycerone. Glycerol + NAD+ <=> Glycerone + NADH + H+ (R01034, EC 1.1.1.6). Catalysed by glycerol dehydrogenase: C2E15_12290.
- D-Glycerate => 2-Phospho-D-glycerate. D-Glycerate + ATP <=> 2-Phospho-D-glycerate + ADP (R08572, EC 2.7.1.165). Catalysed by glycerate 2-kinase: C2E15_16860.
- Glycerol <=> D-Glyceraldehyde. Glycerol + NADP+ <=> D-Glyceraldehyde + NADPH + H+ (R01041, EC 1.1.1.2). Catalysed by alcohol dehydrogenase (NADP+): C2E15_05510, C2E15_19650.
- Acyl-[acyl-carrier protein] => Acyl phosphate. Acyl-[acyl-carrier protein] + Orthophosphate <=> Acyl phosphate + Acyl-carrier protein (R12240, EC 2.3.1.274). Catalysed by phosphate acyltransferase: C2E15_08300.
